Organism: Prosthecobacter vanneervenii. Proteins placed by automatic annotation (unreviewed entries).

Member: D-alanine--D-alanine ligase (EC 6.3.2.4). Genes: ddl (HNQ65_004741, D2N2I7)
  2 D-alanine + ATP = D-alanyl-D-alanine + ADP + phosphate + H(+) [RHEA:11224]
Member: glutamate racemase (EC 5.1.1.3). Genes: murI (HNQ65_001891, A0A7W8DJM9)
  L-glutamate = D-glutamate [RHEA:12813]
Member: UDP-N-acetylmuramoyl-L-alanine--D-glutamate ligase (EC 6.3.2.9). Genes: murD (HNQ65_003690, A0A7W8DL83)
  UDP-N-acetyl-alpha-D-muramoyl-L-alanine + D-glutamate + ATP = UDP-N-acetyl-alpha-D-muramoyl-L-alanyl-D-glutamate + ADP + phosphate + H(+) [RHEA:16429]
Member: UDP-N-acetylglucosamine 1-carboxyvinyltransferase (EC 2.5.1.7). Genes: murA (HNQ65_000465, A0A7W7Y7A8)
  phosphoenolpyruvate + UDP-N-acetyl-alpha-D-glucosamine = UDP-N-acetyl-3-O-(1-carboxyvinyl)-alpha-D-glucosamine + phosphate [RHEA:18681]
Member: UDP-N-acetylmuramate--L-alanine ligase (EC 6.3.2.8); UDP-N-acetylmuramate dehydrogenase (EC 1.3.1.98). Genes: murB (HNQ65_002417, A0A7W7YBK1)
  UDP-N-acetyl-alpha-D-muramate + L-alanine + ATP = UDP-N-acetyl-alpha-D-muramoyl-L-alanine + ADP + phosphate + H(+) [RHEA:23372]
  UDP-N-acetyl-alpha-D-muramate + NADP(+) = UDP-N-acetyl-3-O-(1-carboxyvinyl)-alpha-D-glucosamine + NADPH + H(+) [RHEA:12248]
Member: UDP-N-acetylmuramoyl-L-alanyl-D-glutamate--2,6-diaminopimelate ligase (EC 6.3.2.13). Genes: murE (HNQ65_003693, A0A7W7YDB9)
  UDP-N-acetyl-alpha-D-muramoyl-L-alanyl-D-glutamate + meso-2,6-diaminopimelate + ATP = UDP-N-acetyl-alpha-D-muramoyl-L-alanyl-gamma-D-glutamyl-meso-2,6-diaminopimelate + ADP + phosphate + H(+) [RHEA:23676]
Member: UDP-N-acetylmuramoyl-tripeptide--D-alanyl-D-alanine ligase (EC 6.3.2.10). Genes: murF (HNQ65_003692, A0A7W8DLR3)
  D-alanyl-D-alanine + UDP-N-acetyl-alpha-D-muramoyl-L-alanyl-gamma-D-glutamyl-meso-2,6-diaminopimelate + ATP = UDP-N-acetyl-alpha-D-muramoyl-L-alanyl-gamma-D-glutamyl-meso-2,6-diaminopimeloyl-D-alanyl-D-alanine + ADP + phosphate + H(+) [RHEA:28374]
Member: phospho-N-acetylmuramoyl-pentapeptide-transferase (EC 2.7.8.13). Genes: mraY (HNQ65_003691, A0A7W8DLI6)
  UDP-N-acetyl-alpha-D-muramoyl-L-alanyl-gamma-D-glutamyl-meso-2,6-diaminopimeloyl-D-alanyl-D-alanine + di-trans,octa-cis-undecaprenyl phosphate = di-trans,octa-cis-undecaprenyl diphospho-N-acetyl-alpha-D-muramoyl-L-alanyl-D-glutamyl-meso-2,6-diaminopimeloyl-D-alanyl-D-alanine + UMP [RHEA:28386]
Member: undecaprenyldiphospho-muramoylpentapeptide beta-N-acetylglucosaminyltransferase (EC 2.4.1.227). Genes: murG (HNQ65_003687, A0A7W7YDB2)
  di-trans,octa-cis-undecaprenyl diphospho-N-acetyl-alpha-D-muramoyl-L-alanyl-D-glutamyl-meso-2,6-diaminopimeloyl-D-alanyl-D-alanine + UDP-N-acetyl-alpha-D-glucosamine = di-trans,octa-cis-undecaprenyl diphospho-[N-acetyl-alpha-D-glucosaminyl-(1->4)]-N-acetyl-alpha-D-muramoyl-L-alanyl-D-glutamyl-meso-2,6-diaminopimeloyl-D-alanyl-D-alanine + UDP + H(+) [RHEA:31227]
Other members. Genes: HNQ65_000257 (A0A7W7Y6V7), HNQ65_000454 (A0A7W7Y7Y9), HNQ65_001454 (A0A7W7Y959), HNQ65_001812 (A0A7W7YAF5), HNQ65_003454 (A0A7W7YD24), HNQ65_003761 (A0A7W7YE21), HNQ65_004469 (A0A7W7YER7), HNQ65_004495 (A0A7W7YF54), HNQ65_004807 (A0A7W7YFG0), HNQ65_005251 (A0A7W7YGB7), HNQ65_001237 (A0A7W8DJ13), HNQ65_002025 (A0A7W8DJR3), HNQ65_003207 (A0A7W8DKU3), HNQ65_004337 (A0A7W8DLU0), murJ (HNQ65_004545, A0A7W8DM78), HNQ65_004804 (A0A7W8DMM2)

Pathway: peptidoglycan biosynthesis (cell wall biogenesis) in Prosthecobacter vanneervenii.
